Pathway: Chlorocyclohexane and chlorobenzene degradation - Vibrio furnissii
KEGG pathway vfu00361
Organism: Vibrio furnissii (Prokaryotes > Bacteria > other Gammaproteobacteria > Vibrio)
Genes are placed on KEGG's reference pathway by orthology. The organism may not use every step.
Class: Metabolism > Xenobiotics biodegradation and metabolism

## Reactions
* 2,5-Dichloro-carboxymethylenebut-2-en-4-olide => 2,5-Dichloro-4-oxohex-2-enedioate. 2,5-Dichloro-carboxymethylenebut-2-en-4-olide + H2O <=> 2,5-Dichloro-4-oxohex-2-enedioate (R06835, EC 3.1.1.45). Catalysed by carboxymethylenebutenolidase: vfu_A01020.
* cis-2-Chloro-4-carboxymethylenebut-2-en-1,4-olide => 2-Chloromaleylacetate. cis-2-Chloro-4-carboxymethylenebut-2-en-1,4-olide + H2O <=> 2-Chloromaleylacetate (R05511, EC 3.1.1.45). Catalysed by carboxymethylenebutenolidase: vfu_A01020.
* trans-4-Carboxymethylenebut-2-en-4-olide => 2-Maleylacetate. trans-4-Carboxymethylenebut-2-en-4-olide + H2O <=> 2-Maleylacetate (R06838, EC 3.1.1.45). Catalysed by carboxymethylenebutenolidase: vfu_A01020.
* cis-4-Carboxymethylenebut-2-en-4-olide => 2-Maleylacetate. cis-4-Carboxymethylenebut-2-en-4-olide + H2O <=> 2-Maleylacetate (R03893, EC 3.1.1.45). Catalysed by carboxymethylenebutenolidase: vfu_A01020.
* Protoanemonin => cis-Acetylacrylate. Protoanemonin + H2O <=> cis-Acetylacrylate (R05510, EC 3.1.1.45). Catalysed by carboxymethylenebutenolidase: vfu_A01020.
* 2,3,5-Trichlorodienelactone => 2,3,5-Trichloromaleylacetate. 2,3,5-Trichlorodienelactone + H2O <=> 2,3,5-Trichloromaleylacetate (R09136, EC 3.1.1.45). Catalysed by carboxymethylenebutenolidase: vfu_A01020.
